D-alanine biosynthesis in Beijerinckia indica subsp. indica ATCC 9039

Class: Amino-acid biosynthesis. Proteins placed by automatic annotation (unreviewed entries).

Sub-pathway: D-alanine from L-alanine
Step 1 of 1: alanine racemase (EC 5.1.1.1). Genes: Bind_3109 (B2IC73), Bind_2308 (B2IHD6)
  L-alanine = D-alanine [RHEA:20249]
